# Pentose phosphate pathway - Prevotella histicola
KEGG pathway phis00030
Organism: Prevotella histicola (Prokaryotes > Bacteria > Bacteroidota > Prevotella)
The steps and any description are KEGG's general ones. This genome's genes are matched to them by orthology.
Only part of this genome's gene assignments is listed here.
Class: Metabolism > Carbohydrate metabolism

The pentose phosphate pathway is a process of glucose turnover that produces NADPH as reducing equivalents and pentoses as essential parts of nucleotides. There are two different phases in the pathway. One is irreversible oxidative phase in which glucose-6P is converted to ribulose-5P by oxidative decarboxylation, and NADPH is generated. The other is reversible non-oxidative phase in which phosphorylated sugars are interconverted to generate xylulose-5P, ribulose-5P, and ribose-5P. Phosphoribosyl pyrophosphate (PRPP) formed from ribose-5P is an activated compound used in the biosynthesis of histidine and purine/pyrimidine nucleotides. This pathway map also shows the Entner-Doudoroff pathway where 6-P-gluconate is dehydrated and then cleaved into pyruvate and glyceraldehyde-3P.

Pentose phosphate pathway (Pentose phosphate cycle) (module M00004, partly present):
(1) beta-D-Glucose 6-phosphate => D-Glucono-1,5-lactone 6-phosphate. Reaction R02736 or R10907.
(2) D-Glucono-1,5-lactone 6-phosphate => 6-Phospho-D-gluconate. Reaction R02035.
(3) 6-Phospho-D-gluconate => D-Ribulose 5-phosphate. Reaction R01528 or R10221.
(4) D-Ribulose 5-phosphate <=> D-Xylulose 5-phosphate (R01529, EC 5.1.3.1). Catalysed by ribulose-phosphate 3-epimerase: J5A62_05225.
(5) From the product of step 3: D-Ribulose 5-phosphate <=> D-Ribose 5-phosphate. D-Ribose 5-phosphate <=> D-Ribulose 5-phosphate (R01056, EC 5.3.1.6). Catalysed by ribose 5-phosphate isomerase B: rpiB (J5A62_05680).
(6) D-Ribose 5-phosphate + D-Xylulose 5-phosphate <=> Sedoheptulose 7-phosphate + D-Glyceraldehyde 3-phosphate. Sedoheptulose 7-phosphate + D-Glyceraldehyde 3-phosphate <=> D-Ribose 5-phosphate + D-Xylulose 5-phosphate (R01641, EC 2.2.1.1). Catalysed by transketolase: J5A62_05675.
(7) Sedoheptulose 7-phosphate + D-Glyceraldehyde 3-phosphate <=> D-Erythrose 4-phosphate + D-Fructose 6-phosphate. Reaction R08575.
(8) D-Erythrose 4-phosphate + D-Xylulose 5-phosphate <=> D-Fructose 6-phosphate + D-Glyceraldehyde 3-phosphate. D-Fructose 6-phosphate + D-Glyceraldehyde 3-phosphate <=> D-Erythrose 4-phosphate + D-Xylulose 5-phosphate (R01067, EC 2.2.1.1). Catalysed by transketolase: J5A62_05675.
(9) D-Fructose 6-phosphate <=> alpha-D-Glucose 6-phosphate. alpha-D-Glucose 6-phosphate <=> D-Fructose 6-phosphate (R13199, EC 5.3.1.9). Catalysed by glucose-6-phosphate isomerase: J5A62_02025.
(10) alpha-D-Glucose 6-phosphate <=> beta-D-Glucose 6-phosphate (R02739, EC 5.3.1.9). Catalysed by glucose-6-phosphate isomerase: J5A62_02025.

Formaldehyde assimilation, ribulose monophosphate pathway (module M00345, partly present):
(1) D-Ribulose 5-phosphate + Formaldehyde <=> D-arabino-Hex-3-ulose 6-phosphate. Reaction R05338.
(2) D-arabino-Hex-3-ulose 6-phosphate <=> D-Fructose 6-phosphate. Reaction R05339.
(3) D-Fructose 6-phosphate => D-Fructose 1,6-bisphosphate. ATP + D-Fructose 6-phosphate <=> ADP + D-Fructose 1,6-bisphosphate (R00756, EC 2.7.1.11). Catalysed by 6-phosphofructokinase 1: pfkA (J5A62_10295).
(4) D-Fructose 1,6-bisphosphate <=> D-Glyceraldehyde 3-phosphate. D-Fructose 1,6-bisphosphate <=> Glycerone phosphate + D-Glyceraldehyde 3-phosphate (R01068, EC 4.1.2.13). Catalysed by fructose-bisphosphate aldolase, class II: J5A62_06455; fructose-bisphosphate aldolase, class I: J5A62_02470.

Further reactions:
* D-Ribose 5-phosphate <=> 5-Phospho-alpha-D-ribose 1-diphosphate. ATP + D-Ribose 5-phosphate <=> AMP + 5-Phospho-alpha-D-ribose 1-diphosphate (R01049, EC 2.7.6.1). Catalysed by ribose-phosphate pyrophosphokinase: J5A62_11415.
* D-Fructose 6-phosphate <=> D-Fructose 1,6-bisphosphate. Diphosphate + D-Fructose 6-phosphate <=> Orthophosphate + D-Fructose 1,6-bisphosphate (R00764, EC 2.7.1.90). Catalysed by diphosphate-dependent phosphofructokinase: J5A62_04375.
* D-Fructose 1,6-bisphosphate => D-Fructose 6-phosphate. D-Fructose 1,6-bisphosphate + H2O <=> D-Fructose 6-phosphate + Orthophosphate (R00762, EC 3.1.3.11). Catalysed by fructose-1,6-bisphosphatase III: J5A62_09480.
* alpha-D-Glucose 6-phosphate <=> beta-D-Fructose 6-phosphate (R02740, EC 5.3.1.9). Catalysed by glucose-6-phosphate isomerase: J5A62_02025.
* alpha-D-Ribose 1-phosphate <=> D-Ribose 5-phosphate (R01057, EC 5.4.2.2). Catalysed by phosphoglucomutase: J5A62_03970.
* 2-Deoxy-D-ribose 5-phosphate <=> D-Glyceraldehyde 3-phosphate. 2-Deoxy-D-ribose 5-phosphate <=> D-Glyceraldehyde 3-phosphate + Acetaldehyde (R01066, EC 4.1.2.4). Catalysed by deoxyribose-phosphate aldolase: deoC (J5A62_08200).

Modules complete in this genome:
* PRPP biosynthesis, ribose-5P => PRPP (M00005)
